Carbohydrate metabolism > sucrose metabolism > degradation > invertase activities > vacuolar/cell wall invertase inhibitor *(VIF2)
Solanum tuberosum, MapMan bin assignment (Mercator4 v7, UniTato)

Identifier: 3.1.4.1.4
Parent bin: Carbohydrate metabolism > sucrose metabolism > degradation > invertase activities

Genes assigned to this bin (1):
- Soltu.DM.11G008180
